Organism: Loktanella salsilacus. Proteins placed by automatic annotation (unreviewed entries).

Sub-pathway: protein N(6)-(lipoyl)lysine from octanoyl-[acyl-carrier-protein]
Step 1 of 2: lipoyl(octanoyl) transferase (EC 2.3.1.181). Genes: lipB (SAMN04488004_110137, A0A1I4FUL0)
  octanoyl-[ACP] + L-lysyl-[protein] = N(6)-octanoyl-L-lysyl-[protein] + holo-[ACP] + H(+) [RHEA:17665]
Step 2 of 2: lipoyl synthase (EC 2.8.1.8). Genes: lipA (SAMN04488004_102113, A0A1I4CHL5)
  [[Fe-S] cluster scaffold protein carrying a second [4Fe-4S](2+) cluster] + N(6)-octanoyl-L-lysyl-[protein] + 2 oxidized [2Fe-2S]-[ferredoxin] + 2 S-adenosyl-L-methionine + 4 H(+) = [[Fe-S] cluster scaffold protein] + N(6)-[(R)-dihydrolipoyl]-L-lysyl-[protein] + 4 Fe(3+) + 2 hydrogen sulfide + 2 5'-deoxyadenosine + 2 L-methionine + 2 reduced [2Fe-2S]-[ferredoxin] [RHEA:16585]

Pathway: protein lipoylation via endogenous pathway (protein modification) in Loktanella salsilacus.
